Cell division > cell cycle organisation > metaphase to anaphase transition > Anaphase-Promoting Complex/Cyclosome (APC/C)-dependent ubiquitination > APC/C E3 ubiquitin protein ligase complex > arc lamp subcomplex > component APC8
Glycine max, MapMan bin assignment (MapMan store resource 533)

Identifier: 13.2.4.1.1.2.4
Parent bin: Cell division > cell cycle organisation > metaphase to anaphase transition > Anaphase-Promoting Complex/Cyclosome (APC/C)-dependent ubiquitination > APC/C E3 ubiquitin protein ligase complex > arc lamp subcomplex

Genes assigned to this bin (3):
- ILPA1 (anaphase-promoting complex subunit 8-like protein)
- LOC100783872 (anaphase-promoting complex subunit 8)
- LOC100789971 (anaphase-promoting complex subunit 8)
